A0A1D6JLI3
Organism: Zea mays

Ligands in cell-cell communication lists:
1. A0A1D6N0J7: listed by PlantPhoneDB; from orthologs
2. B4FXY3: listed by PlantPhoneDB; from orthologs
3. LOC103639462: listed by PlantPhoneDB; from orthologs